# Valine, leucine and isoleucine degradation - Tessaracoccus lacteus
KEGG pathway tls00280
Organism: Tessaracoccus lacteus (Prokaryotes > Bacteria > Actinomycetota > Tessaracoccus)
Projected from a reference pathway through KEGG orthologs, so not all of it need apply to this organism.
Only part of this genome's gene assignments is listed here.
Class: Metabolism > Amino acid metabolism

Propanoyl-CoA metabolism, propanoyl-CoA => succinyl-CoA (module M00741, partly present)
Step 1: Propanoyl-CoA => (S)-Methylmalonyl-CoA. Reaction R01859.
Step 2: (S)-Methylmalonyl-CoA <=> (R)-Methylmalonyl-CoA. (R)-Methylmalonyl-CoA <=> (S)-Methylmalonyl-CoA (R02765, EC 5.1.99.1). Catalysed by methylmalonyl-CoA/ethylmalonyl-CoA epimerase: mce (QH948_07745).
Step 3: (R)-Methylmalonyl-CoA <=> Succinyl-CoA (R00833, EC 5.4.99.2). Catalysed by methylmalonyl-CoA mutase: scpA (QH948_01715), mutA (QH948_01720).

Further reactions
- 4-Methyl-2-oxopentanoate + Thiamin diphosphate => 3-Methyl-1-hydroxybutyl-ThPP. 4-Methyl-2-oxopentanoate + Thiamin diphosphate <=> 3-Methyl-1-hydroxybutyl-ThPP + CO2 (R07601, EC 1.2.4.4). Catalysed by 2-oxoisovalerate dehydrogenase E1 component subunit alpha: pdhA (QH948_13045); 2-oxoisovalerate dehydrogenase E1 component: QH948_11875.
- 3-Methyl-1-hydroxybutyl-ThPP + Enzyme N6-(lipoyl)lysine <=> [Dihydrolipoyllysine-residue (2-methylpropanoyl)transferase] S-(3-methylbutanoyl)dihydrolipoyllysine + Thiamin diphosphate (R07602, EC 1.2.4.4). Catalysed by 2-oxoisovalerate dehydrogenase E1 component subunit alpha: pdhA; 2-oxoisovalerate dehydrogenase E1 component: QH948_11875.
- [Dihydrolipoyllysine-residue (2-methylpropanoyl)transferase] S-(3-methylbutanoyl)dihydrolipoyllysine => 3-Methylbutanoyl-CoA + Enzyme N6-(dihydrolipoyl)lysine. 3-Methylbutanoyl-CoA + Enzyme N6-(dihydrolipoyl)lysine <=> CoA + [Dihydrolipoyllysine-residue (2-methylpropanoyl)transferase] S-(3-methylbutanoyl)dihydrolipoyllysine (R04097, EC 2.3.1.168). Catalysed by 2-oxoisovalerate dehydrogenase E2 component (dihydrolipoyl transacylase): QH948_13035.
- Enzyme N6-(dihydrolipoyl)lysine => Enzyme N6-(lipoyl)lysine. Enzyme N6-(dihydrolipoyl)lysine + NAD+ <=> Enzyme N6-(lipoyl)lysine + NADH + H+ (R07618, EC 1.8.1.4). Catalysed by dihydrolipoyl dehydrogenase: lpdA (QH948_06695), lpdA (QH948_11880).
- 3-Methyl-2-oxobutanoic acid + Thiamin diphosphate => 2-Methyl-1-hydroxypropyl-ThPP. 3-Methyl-2-oxobutanoic acid + Thiamin diphosphate <=> 2-Methyl-1-hydroxypropyl-ThPP + CO2 (R07599, EC 1.2.4.4). Catalysed by 2-oxoisovalerate dehydrogenase E1 component subunit alpha: pdhA; 2-oxoisovalerate dehydrogenase E1 component: QH948_11875.
- 2-Methyl-1-hydroxypropyl-ThPP + Enzyme N6-(lipoyl)lysine <=> [Dihydrolipoyllysine-residue (2-methylpropanoyl)transferase] S-(2-methylpropanoyl)dihydrolipoyllysine + Thiamin diphosphate (R07600, EC 1.2.4.4). Catalysed by 2-oxoisovalerate dehydrogenase E1 component subunit alpha: pdhA; 2-oxoisovalerate dehydrogenase E1 component: QH948_11875.
- (S)-3-Methyl-2-oxopentanoic acid + Thiamin diphosphate => 2-Methyl-1-hydroxybutyl-ThPP. (S)-3-Methyl-2-oxopentanoic acid + Thiamin diphosphate <=> 2-Methyl-1-hydroxybutyl-ThPP + CO2 (R07603, EC 1.2.4.4). Catalysed by 2-oxoisovalerate dehydrogenase E1 component subunit alpha: pdhA; 2-oxoisovalerate dehydrogenase E1 component: QH948_11875.
- Enzyme N6-(lipoyl)lysine + 2-Methyl-1-hydroxybutyl-ThPP => [Dihydrolipoyllysine-residue (2-methylpropanoyl)transferase] S-(2-methylbutanoyl)dihydrolipoyllysine + Thiamin diphosphate. 2-Methyl-1-hydroxybutyl-ThPP + Enzyme N6-(lipoyl)lysine <=> [Dihydrolipoyllysine-residue (2-methylpropanoyl)transferase] S-(2-methylbutanoyl)dihydrolipoyllysine + Thiamin diphosphate (R07604, EC 1.2.4.4). Catalysed by 2-oxoisovalerate dehydrogenase E1 component subunit alpha: pdhA; 2-oxoisovalerate dehydrogenase E1 component: QH948_11875.
- [Dihydrolipoyllysine-residue (2-methylpropanoyl)transferase] S-(2-methylbutanoyl)dihydrolipoyllysine => (S)-2-Methylbutanoyl-CoA + Enzyme N6-(dihydrolipoyl)lysine. (S)-2-Methylbutanoyl-CoA + Enzyme N6-(dihydrolipoyl)lysine <=> CoA + [Dihydrolipoyllysine-residue (2-methylpropanoyl)transferase] S-(2-methylbutanoyl)dihydrolipoyllysine (R03174, EC 2.3.1.168). Catalysed by 2-oxoisovalerate dehydrogenase E2 component (dihydrolipoyl transacylase): QH948_13035.
- [Dihydrolipoyllysine-residue (2-methylpropanoyl)transferase] S-(2-methylpropanoyl)dihydrolipoyllysine => 2-Methylpropanoyl-CoA + Enzyme N6-(dihydrolipoyl)lysine. 2-Methylpropanoyl-CoA + Enzyme N6-(dihydrolipoyl)lysine <=> CoA + [Dihydrolipoyllysine-residue (2-methylpropanoyl)transferase] S-(2-methylpropanoyl)dihydrolipoyllysine (R02662, EC 2.3.1.168). Catalysed by 2-oxoisovalerate dehydrogenase E2 component (dihydrolipoyl transacylase): QH948_13035.
- 2-Methyl-3-oxopropanoate => Propanoyl-CoA. 2-Methyl-3-oxopropanoate + CoA + NAD+ <=> Propanoyl-CoA + CO2 + NADH + H+ (R00922, EC 1.2.1.27). Catalysed by malonate-semialdehyde dehydrogenase (acetylating) / methylmalonate-semialdehyde dehydrogenase: QH948_00640.
